Dimethylallyl diphosphate biosynthesis in Lawsonibacter hominis

Class: Isoprenoid biosynthesis. Proteins placed by automatic annotation (unreviewed entries).

Sub-pathway: dimethylallyl diphosphate from (2E)-4-hydroxy-3-methylbutenyl diphosphate
Step 1 of 1: 4-hydroxy-3-methylbut-2-enyl diphosphate reductase (EC 1.17.7.4). Genes: ispH (H8S57_02820, A0A8J6J4V8)
  isopentenyl diphosphate + 2 oxidized [2Fe-2S]-[ferredoxin] + H2O = (2E)-4-hydroxy-3-methylbut-2-enyl diphosphate + 2 reduced [2Fe-2S]-[ferredoxin] + 2 H(+) [RHEA:24488]
  dimethylallyl diphosphate + 2 oxidized [2Fe-2S]-[ferredoxin] + H2O = (2E)-4-hydroxy-3-methylbut-2-enyl diphosphate + 2 reduced [2Fe-2S]-[ferredoxin] + 2 H(+) [RHEA:24825]
